Fatty Acid Metabolism in Allosalinactinospora lopnorensis CA15 2
Subsystem of EMBL GEMs Allosalinactinospora lopnorensis CA15 2, a genome-scale metabolic model of Allosalinactinospora lopnorensis CA15 2. It holds 3 reactions and 1 gene.
The model file names no subsystems; reactions are grouped by the subsystem or pathway that their identifiers have in BiGG, VMH, KEGG or MetaCyc, so a group may be only a fragment of its pathway.

1. Fatty acid synthase  n C140 (FAS140), EC 2.3.1.85
   Dodecanoate (n-C12:0) + 3 H+ + Malonyl-CoA + 2 NADPH → CO2 + CoA + H2O + 2 NADP+ + Tetradecanoate (n-C14:0)  (cytosol)
   Genes: WP_046468525.1

2. PLIPA1E160, EC 3.1.1.32
   H2O + Phosphatidylethanolamine (dihexadecanoyl, n-C16:0) → 2-Acyl-sn-glycero-3-phosphoethanolamine (n-C16:0) + H+ + Hexadecanoate (n-C16:0)  (cytosol)

3. PLIPA1E180, EC 3.1.1.32
   H2O + Phosphatidylethanolamine (dioctadecanoyl, n-C18:0) → 2-Acyl-sn-glycero-3-phosphoethanolamine (n-C18:0) + H+ + Octadecanoate (n-C18:0)  (cytosol)